Alanine, aspartate and glutamate metabolism - Escherichia coli BL21(DE3)
KEGG pathway ebe00250
Organism: Escherichia coli BL21(DE3) (Prokaryotes > Bacteria > Enterobacteria > Escherichia)
The steps and any description are KEGG's general ones. This genome's genes are matched to them by orthology.
Class: Metabolism > Amino acid metabolism

GABA (gamma-Aminobutyrate) shunt (module M00027, complete in this genome)
1. L-Glutamate => 4-Aminobutanoate. L-Glutamate <=> 4-Aminobutanoate + CO2 (R00261, EC 4.1.1.15). Catalysed by glutamate decarboxylase: gadB (B21_01464), gadA (B21_03318).
2. 4-Aminobutanoate <=> Succinate semialdehyde. 4-Aminobutanoate + 2-Oxoglutarate <=> Succinate semialdehyde + L-Glutamate (R01648, EC 2.6.1.19). Catalysed by 4-aminobutyrate aminotransferase: puuE (B21_01290); 4-aminobutyrate aminotransferase / (S)-3-amino-2-methylpropionate transaminase / 5-aminovalerate transaminase: gabT (B21_02482).
3. Succinate semialdehyde => Succinate. Succinate semialdehyde + NAD+ + H2O <=> Succinate + NADH + H+ (R00713, EC 1.2.1.16, 1.2.1.24). Catalysed by succinate-semialdehyde dehydrogenase / glutarate-semialdehyde dehydrogenase: gabD (B21_02481); succinate-semialdehyde dehydrogenase: sad (B21_01493). Alternatively: Succinate semialdehyde + NADP+ + H2O <=> Succinate + NADPH + H+ (R00714, EC 1.2.1.16, 1.2.1.79). Catalysed by succinate-semialdehyde dehydrogenase / glutarate-semialdehyde dehydrogenase: gabD; succinate-semialdehyde dehydrogenase: sad.

Further reactions
  L-Glutamate <=> Ammonia + 2-Oxoglutarate. L-Glutamate + NADP+ + H2O <=> 2-Oxoglutarate + Ammonia + NADPH + H+ (R00248, EC 1.4.1.13, 1.4.1.4). Catalysed by glutamate dehydrogenase (NADP+): gdhA (B21_01718); glutamate synthase (NADPH) large chain: gltB (B21_03028); glutamate synthase (NADPH) small chain: gltD (B21_03029).
  L-Glutamine + 2-Oxoglutarate => L-Glutamate. 2 L-Glutamate + NADP+ <=> L-Glutamine + 2-Oxoglutarate + NADPH + H+ (R00114, EC 1.4.1.13). Catalysed by glutamate synthase (NADPH) large chain: gltB; glutamate synthase (NADPH) small chain: gltD.
  L-Glutamate => L-Glutamine. ATP + L-Glutamate + Ammonia <=> ADP + Orthophosphate + L-Glutamine (R00253, EC 6.3.1.2). Catalysed by glutamine synthetase: glnA (B21_03704).
  L-Glutamine => Ammonia + L-Glutamate. L-Glutamine + H2O <=> L-Glutamate + Ammonia (R00256, EC 3.5.1.2, 6.3.5.5). Catalysed by glutaminase: ybaS (B21_00441), yneH (B21_01492); carbamoyl-phosphate synthase large subunit: carB (B21_00036); carbamoyl-phosphate synthase small subunit: carA (B21_00035).
  L-Glutamine => Carbamoyl phosphate. 2 ATP + L-Glutamine + HCO3- + H2O <=> 2 ADP + Orthophosphate + L-Glutamate + Carbamoyl phosphate (R00575, EC 6.3.5.5). Catalysed by carbamoyl-phosphate synthase large subunit: carB; carbamoyl-phosphate synthase small subunit: carA.
  2-Oxoglutaramate => 2-Oxoglutarate. 2-Oxoglutaramate + H2O <=> 2-Oxoglutarate + Ammonia (R00269, EC 3.5.1.3). Catalysed by omega-amidase: yafV (B21_00218).
  L-Glutamine => D-Glucosamine 6-phosphate. L-Glutamine + D-Fructose 6-phosphate <=> L-Glutamate + D-Glucosamine 6-phosphate (R00768, EC 2.6.1.16). Catalysed by glutamine---fructose-6-phosphate transaminase (isomerizing): glmS (B21_03557).
  L-Glutamine => 5-Phosphoribosylamine. 5-Phosphoribosylamine + Diphosphate + L-Glutamate <=> L-Glutamine + 5-Phospho-alpha-D-ribose 1-diphosphate + H2O (R01072, EC 2.4.2.14). Catalysed by amidophosphoribosyltransferase: purF (B21_02197).
  (S)-1-Pyrroline-5-carboxylate <=> L-Glutamate. (S)-1-Pyrroline-5-carboxylate + NAD+ + 2 H2O <=> L-Glutamate + NADH + H+ (R00707, EC 1.2.1.88). Catalysed by RHH-type transcriptional regulator, proline utilization regulon repressor / proline dehydrogenase / delta 1-pyrroline-5-carboxylate dehydrogenase: putA (B21_01024).
  (S)-1-Pyrroline-5-carboxylate <=> L-Glutamate. (S)-1-Pyrroline-5-carboxylate + NADP+ + 2 H2O <=> L-Glutamate + NADPH + H+ (R00708, EC 1.2.1.88). Catalysed by RHH-type transcriptional regulator, proline utilization regulon repressor / proline dehydrogenase / delta 1-pyrroline-5-carboxylate dehydrogenase: putA.
  L-Alanine <=> Pyruvate. L-Alanine + 2-Oxoglutarate <=> Pyruvate + L-Glutamate (R00258, EC 2.6.1.2). Catalysed by alanine-synthesizing transaminase: yfbQ (B21_02175).
  2-Oxosuccinamate => Oxaloacetate. 2-Oxosuccinamate + H2O <=> Oxaloacetate + Ammonia (R00348, EC 3.5.1.3). Catalysed by omega-amidase: yafV.
  L-Aspartate <=> Oxaloacetate. L-Aspartate + 2-Oxoglutarate <=> Oxaloacetate + L-Glutamate (R00355, EC 2.6.1.1). Catalysed by aspartate aminotransferase: aspC (B21_00939).
  L-Aspartate => Oxaloacetate. L-Aspartate + H2O + Oxygen <=> Oxaloacetate + Ammonia + Hydrogen peroxide (R00357, EC 1.4.3.16). Catalysed by L-aspartate oxidase: nadB (B21_02432).
  L-Aspartate => L-Asparagine. ATP + L-Aspartate + Ammonia <=> AMP + Diphosphate + L-Asparagine (R00483, EC 6.3.1.1). Catalysed by aspartate--ammonia ligase: asnA (B21_03572).
  L-Asparagine => L-Aspartate. L-Asparagine + H2O <=> L-Aspartate + Ammonia (R00485, EC 3.5.1.1). Catalysed by L-asparaginase: ansA (B21_01724), ansB (B21_02750); L-asparaginase / beta-aspartyl-peptidase: iaaA (B21_00812).
  L-Aspartate => Fumarate. L-Aspartate <=> Fumarate + Ammonia (R00490, EC 4.3.1.1). Catalysed by aspartate ammonia-lyase: aspA (B21_03971).
  L-Aspartate <=> L-Asparagine. ATP + L-Aspartate + L-Glutamine + H2O <=> AMP + Diphosphate + L-Asparagine + L-Glutamate (R00578, EC 6.3.5.4). Catalysed by asparagine synthase (glutamine-hydrolysing): asnB (B21_00622).
  L-Aspartate => N6-(1,2-Dicarboxyethyl)-AMP. GTP + IMP + L-Aspartate <=> GDP + Orthophosphate + N6-(1,2-Dicarboxyethyl)-AMP (R01135, EC 6.3.4.4). Catalysed by adenylosuccinate synthase: purA (B21_04006).
  N6-(1,2-Dicarboxyethyl)-AMP => Fumarate. N6-(1,2-Dicarboxyethyl)-AMP <=> Fumarate + AMP (R01083, EC 4.3.2.2). Catalysed by adenylosuccinate lyase: purB (B21_01137).
  L-Aspartate => N-Carbamoyl-L-aspartate. Carbamoyl phosphate + L-Aspartate <=> Orthophosphate + N-Carbamoyl-L-aspartate (R01397, EC 2.1.3.2). Catalysed by aspartate carbamoyltransferase catalytic subunit: pyrB (B21_04077); aspartate carbamoyltransferase regulatory subunit: pyrI (B21_04076).
  L-Aspartate => N-(L-Arginino)succinate. ATP + L-Citrulline + L-Aspartate <=> AMP + Diphosphate + N-(L-Arginino)succinate (R01954, EC 6.3.4.5). Catalysed by argininosuccinate synthase: argG (B21_02989).
  N-(L-Arginino)succinate => Fumarate. N-(L-Arginino)succinate <=> Fumarate + L-Arginine (R01086, EC 4.3.2.1). Catalysed by argininosuccinate lyase: argH (B21_03794).

Compounds on the reference map, across all species
Ammonia; Pyruvate; L-Glutamate; 2-Oxoglutarate; Oxaloacetate; L-Alanine; Succinate; L-Aspartate; L-Glutamine; Fumarate; L-Asparagine; Citrate; Carbamoyl phosphate; Succinate semialdehyde; 4-Aminobutanoate; D-Glucosamine 6-phosphate; D-Aspartate; N-Carbamoyl-L-aspartate; 2-Oxoglutaramate; N-Acetyl-L-aspartate; 2-Oxosuccinamate; 5-Phosphoribosylamine; N-(L-Arginino)succinate; N6-(1,2-Dicarboxyethyl)-AMP; (S)-1-Pyrroline-5-carboxylate; N-Acetylaspartylglutamate; beta-Citryl-L-glutamate; N-Acetylaspartylglutamylglutamate

Modules complete in this genome
  GABA (gamma-Aminobutyrate) shunt (M00027)

Related pathways
  Glycolysis / Gluconeogenesis; Citrate cycle (TCA cycle); Arginine biosynthesis; Purine metabolism; Pyrimidine metabolism; Glycine, serine and threonine metabolism; Monobactam biosynthesis; Lysine biosynthesis; Arginine and proline metabolism; Histidine metabolism; beta-Alanine metabolism; Cyanoamino acid metabolism; D-Amino acid metabolism; Glutathione metabolism; Amino sugar and nucleotide sugar metabolism; Pyruvate metabolism; Glyoxylate and dicarboxylate metabolism; Butanoate metabolism; C5-Branched dibasic acid metabolism; Nicotinate and nicotinamide metabolism; Pantothenate and CoA biosynthesis; Porphyrin metabolism; Nitrogen metabolism
